Phenylalanine, tyrosine and tryptophan biosynthesis - Chlorocebus sabaeus (green monkey)
KEGG pathway csab00400
Organism: Chlorocebus sabaeus (green monkey) (Eukaryotes > Animals > Mammals > Primates)
Projected from a reference pathway through KEGG orthologs, so not all of it need apply to this organism.
Class: Metabolism > Amino acid metabolism

[Reactions]
* Phenylpyruvate <=> L-Phenylalanine. L-Phenylalanine + 2-Oxoglutarate <=> Phenylpyruvate + L-Glutamate (R00694, EC 2.6.1.1, 2.6.1.5). Catalysed by tyrosine aminotransferase: TAT (103233171); aspartate aminotransferase, cytoplasmic: GOT1 (103216369), GOT1L1 (103215634); aspartate aminotransferase, mitochondrial: GOT2 (103233093).
* 3-(4-Hydroxyphenyl)pyruvate <=> L-Tyrosine. L-Tyrosine + 2-Oxoglutarate <=> 3-(4-Hydroxyphenyl)pyruvate + L-Glutamate (R00734, EC 2.6.1.1, 2.6.1.5). Catalysed by tyrosine aminotransferase: TAT; aspartate aminotransferase, cytoplasmic: GOT1, GOT1L1; aspartate aminotransferase, mitochondrial: GOT2.
* L-Phenylalanine => Phenylpyruvate. L-Phenylalanine + H2O + Oxygen <=> Phenylpyruvate + Ammonia + Hydrogen peroxide (R00689, EC 1.4.3.2). Catalysed by L-amino-acid oxidase: IL4I1 (103235062), 103225935.
* L-Phenylalanine => L-Tyrosine. Tetrahydrobiopterin + L-Phenylalanine + Oxygen <=> Dihydrobiopterin + L-Tyrosine + H2O (R01795, EC 1.14.16.1). Catalysed by phenylalanine-4-hydroxylase: PAH (103238962).
* L-Tyrosine => 3-(4-Hydroxyphenyl)pyruvate. L-Tyrosine + H2O + Oxygen <=> 3-(4-Hydroxyphenyl)pyruvate + Ammonia + Hydrogen peroxide (R00729, EC 1.4.3.2). Catalysed by L-amino-acid oxidase: IL4I1, 103225935.

[Compounds on the reference map, across all species]
Phosphoenolpyruvate; L-Tryptophan; L-Phenylalanine; L-Tyrosine; Anthranilate; 5-Phospho-alpha-D-ribose 1-diphosphate; Phenylpyruvate; 3,4-Dihydroxybenzoate; Chorismate; Prephenate; D-Erythrose 4-phosphate; Quinate; D-Fructose 1,6-bisphosphate; L-Aspartate 4-semialdehyde; Indole; Shikimate; 3-Hydroxybenzoate; L-Arogenate; 3-Dehydroquinate; D-Fructose 1-phosphate; 3-(4-Hydroxyphenyl)pyruvate; 5-O-(1-Carboxyvinyl)-3-phosphoshikimate; 1-(2-Carboxyphenylamino)-1-deoxy-D-ribulose 5-phosphate; 3-Dehydroshikimate; Shikimate 3-phosphate; Indoleglycerol phosphate; N-(5-Phospho-D-ribosyl)anthranilate; 2-Dehydro-3-deoxy-D-arabino-heptonate 7-phosphate; 6-Deoxy-5-ketofructose 1-phosphate; 2-Amino-3,7-dideoxy-D-threo-hept-6-ulosonic acid; L-Homophenylalanine; 2-Oxo-4-phenylbutyric acid; 2-Benzylmalic acid; 3-Benzylmalic acid; (4R,5R)-4,5-Dihydroxycyclohexa-1(6),2-diene-1-carboxylate

[Related pathways]
* Glycolysis / Gluconeogenesis; Pentose phosphate pathway; Ubiquinone and other terpenoid-quinone biosynthesis; Tyrosine metabolism; Phenylalanine metabolism; Tryptophan metabolism; Folate biosynthesis
